5-phospho-alpha-D-ribose 1-diphosphate biosynthesis in Rhodococcus xishaensis

Class: Metabolic intermediate biosynthesis. Proteins placed by automatic annotation (unreviewed entries).

Sub-pathway: 5-phospho-alpha-D-ribose 1-diphosphate from D-ribose 5-phosphate (route I)
Step 1 of 1: ribose-phosphate diphosphokinase (EC 2.7.6.1). Genes: prs (EGT50_09180, A0A438AVZ9)
  D-ribose 5-phosphate + ATP = 5-phospho-alpha-D-ribose 1-diphosphate + AMP + H(+) [RHEA:15609]
